2290935.3 (emmamglass/ProbioticsAndWomensHealth): Pantothenate and CoA biosynthesis
Organism: Parabacteroides acidifaciens
13 reactions and 15 genes.
The model file names no subsystems; reactions are grouped by the subsystem or pathway that their identifiers have in BiGG, VMH, KEGG or MetaCyc, so a group may be only a fragment of its pathway.
Identifiers like pdi:BDI_0179 are KEGG genes, often of other species, which seem to stand in for this genome's matching genes.

1. ATP:pantothenate 4'-phosphotransferase, EC 2.7.1.33, 2.7.1.34
   Pantetheine + ATP <=> Phosphopantetheine + ADP + H+  (cytosol)
   Genes: pdi:BDI_0179 or bcel:BcellWH2_04433

2. Pantetheine-Phosphate Adenylyltransferase, EC 2.7.7.3
   ATP + Phosphopantetheine => Dephospho-CoA + PPi  (cytosol)
   Genes: pdi:BDI_3348

3. Dephospho-Coa Kinase, EC 2.7.1.24
   ATP + Dephospho-CoA => ADP + CoA + H+  (cytosol)
   Genes: pdi:BDI_1861 or pdt:Prede_1602

4. ATP:pantothenate 4'-phosphotransferase, EC 2.7.1.33
   PAN + ATP <=> 4-phosphopantothenate + ADP + H+  (cytosol)
   Genes: pdi:BDI_0179 or bcel:BcellWH2_04433

5. (R)-4'-Phosphopantothenate:L-Cysteine Ligase, EC 6.3.2.5
   4-phosphopantothenate + CTP + L-Cysteine => PPi + CMP + 2 H+ + (R)-4'-Phosphopantothenoyl-L-cysteine  (cytosol)
   Genes: parc:CI960_07440

6. ATP:pantothenate 4'-phosphotransferase, EC 2.7.1.33
   N-Pantothenoylcysteine + ATP <=> (R)-4'-Phosphopantothenoyl-L-cysteine + ADP + H+  (cytosol)
   Genes: pdi:BDI_0179 or bcel:BcellWH2_04433

7. N-[(R)-4'-Phosphopantothenoyl]-L-cysteine carboxy-lyase, EC 4.1.1.36
   (R)-4'-Phosphopantothenoyl-L-cysteine + H+ => CO2 + Phosphopantetheine  (cytosol)
   Genes: parc:CI960_07440

8. (R)-Pantoate:NADP+ 2-oxidoreductase, EC 1.1.1.169
   Pantoate + NADP <=> 2-Dehydropantoate + NADPH + H+  (cytosol)
   Genes: sdz:Asd1617_00381 or pdi:BDI_1723

9. 3-CH3-2-OXOBUTANOATE-OH-CH3-XFER-RXN, EC 2.1.2.11
   H2O + 3-Methyl-2-oxobutanoate + 5-10-Methylenetetrahydrofolate <=> Tetrahydrofolate + 2-Dehydropantoate  (cytosol)
   Genes: pdi:BDI_0812

10. Acetolactate Synthase, EC 2.2.1.6
   2 Pyruvate + H+ => CO2 + ALCTT  (cytosol)
   Genes: pdi:BDI_2071 or pdi:BDI_2072

11. 2,3-Dihydroxy-3-Methylbutanoate:Nadp+ Oxidoreductase (Isomerizing), EC 1.1.1.86
   ALCTT + NADPH + H+ <=> 2,3-Dihydroxy-isovalerate + NADP  (cytosol)
   Genes: pet:PEIBARAKI_4475

12. 2,3-Dihydroxy-3-methylbutanoate hydro-lyase, EC 4.2.1.9
   2,3-Dihydroxy-isovalerate => H2O + 3-Methyl-2-oxobutanoate  (cytosol)
   Genes: parc:CI960_03975 or parc:CI960_16790

13. CoA:apo-[acyl-carrier-protein] pantetheinephosphotransferase, EC 2.7.8.-, 2.7.8.7
   apo-ACP + CoA <=> Adenosine 3-5-bisphosphate + ACP  (cytosol)
   Genes: pdi:BDI_1990

Genes: pdi:BDI_0179, bcel:BcellWH2_04433, pet:PEIBARAKI_4475, sdz:Asd1617_00381, pdi:BDI_1723, pdi:BDI_3348, pdi:BDI_0812, pdi:BDI_1861, pdt:Prede_1602, pdi:BDI_2071, pdi:BDI_2072, parc:CI960_03975, parc:CI960_16790, parc:CI960_07440, pdi:BDI_1990